Caffeine metabolism - Canis lupus familiaris (dog)
KEGG pathway cfa00232
Organism: Canis lupus familiaris (dog) (Eukaryotes > Animals > Mammals > Carnivora)
The steps and any description are KEGG's general ones. This genome's genes are matched to them by orthology.
Class: Metabolism > Biosynthesis of other secondary metabolites

Reactions:
  Caffeine => 1,7-Dimethylxanthine. Caffeine + NADPH + Oxygen + H+ <=> 1,7-Dimethylxanthine + NADP+ + Formaldehyde + H2O (R07939, EC 1.14.14.1). Catalysed by cytochrome P450 family 1 subfamily A2: CYP1A2 (494010).
  1-Methylxanthine => 1-Methyluric acid. 1-Methylxanthine + H2O + Oxygen <=> 1-Methyluric acid + Hydrogen peroxide (R07942, EC 1.17.3.2). Catalysed by xanthine dehydrogenase/oxidase: XDH (483028).
  1,3,7-Trimethyluric acid => 3,6,8-Trimethylallantoin. 1,3,7-Trimethyluric acid + Oxygen + 2 H2O <=> 3,6,8-Trimethylallantoin + CO2 + Hydrogen peroxide (R07981, EC 1.7.3.3). Catalysed by urate oxidase: UOX (490189).
  1,7-Dimethylxanthine <=> 1-Methylxanthine (R07943, EC 1.14.14.1). Catalysed by cytochrome P450 family 1 subfamily A2: CYP1A2.
  1,7-Dimethylxanthine <=> 1,7-Dimethyluric acid (R07945, EC 1.14.14.1). Catalysed by cytochrome P450 family 1 subfamily A2: CYP1A2.
  1,7-Dimethylxanthine => 1,7-Dimethyluric acid. 1,7-Dimethylxanthine + Oxygen + H2O <=> 1,7-Dimethyluric acid + Hydrogen peroxide (R07977, EC 1.17.3.2). Catalysed by xanthine dehydrogenase/oxidase: XDH.
  Theobromine => 3,7-Dimethyluric acid. Theobromine + H2O + Oxygen <=> 3,7-Dimethyluric acid + Hydrogen peroxide (R07978, EC 1.17.3.2). Catalysed by xanthine dehydrogenase/oxidase: XDH.
  7-Methylxanthine => 7-Methyluric acid. 7-Methylxanthine + Oxygen + H2O <=> 7-Methyluric acid + Hydrogen peroxide (R07979, EC 1.17.3.2). Catalysed by xanthine dehydrogenase/oxidase: XDH.
